# Protein modification > phosphorylation > TKL protein kinase superfamily > protein kinase (LysM)

Organism: Secale cereale
Source: MapMan bin assignment (PLAZA 5.0)

Genes assigned to this bin (11):
- GWHGASIY017463
- GWHGASIY039031
- GWHGASIY034289
- GWHGASIY017461
- GWHGASIY031605
- GWHGASIY022893
- GWHGASIY031612
- GWHGASIY032709
- GWHGASIY022896
- GWHGASIY015836
- GWHGASIY016728

Identifier: 18.4.1.21
Parent bin: Protein modification > phosphorylation > TKL protein kinase superfamily
